Tetrahydrofolate interconversion in Parastagonospora nodorum SN15

Class: One-carbon metabolism. Proteins placed by automatic annotation (unreviewed entries).

Member: glycine hydroxymethyltransferase (EC 2.1.2.1). Genes: JI435_028980 (A0A7U2EXZ7), JI435_121100 (A0A7U2FAA3)
  (6R)-5,10-methylene-5,6,7,8-tetrahydrofolate + glycine + H2O = (6S)-5,6,7,8-tetrahydrofolate + L-serine [RHEA:15481]
Other members. Genes: JI435_015930 (A0A7U2F4Z7), JI435_109850 (A0A7U2I6E1), JI435_126900 (A0A7U2IBR5)
